Organism: Miscanthus sinensis
Source: MapMan bin assignment (PLAZA 5.0)

Lipocalin (2):
Misin11G220300 Misin12G234100

Protein (2):
Misin01G375900, Misin02G366300

Protein (2):
Misin01G353200, Misin02G351500

MapMan bin: Photosynthesis > photophosphorylation > photosystem II > photosynthetic acclimation > non-photochemical quenching (NPQ) > qH-type antenna quenching
Identifier: 1.1.1.5.3.2
Parent bin: Photosynthesis > photophosphorylation > photosystem II > photosynthetic acclimation > non-photochemical quenching (NPQ)
Child terms with annotated genes: Photosynthesis > photophosphorylation > photosystem II > photosynthetic acclimation > non-photochemical quenching (NPQ) > qH-type antenna quenching > NPQ-regulatory lipocalin (LCNP) (2); Photosynthesis > photophosphorylation > photosystem II > photosynthetic acclimation > non-photochemical quenching (NPQ) > qH-type antenna quenching > NPQ-regulatory protein (SOQ1) (2); Photosynthesis > photophosphorylation > photosystem II > photosynthetic acclimation > non-photochemical quenching (NPQ) > qH-type antenna quenching > NPQ-regulatory protein (ROQH1) (2)
